Biotin biosynthesis in Dialister succinatiphilus YIT 11850

Class: Cofactor biosynthesis. Proteins placed by automatic annotation (unreviewed entries).

Sub-pathway: 7,8-diaminononanoate from 8-amino-7-oxononanoate (SAM route)
Step 1 of 1: adenosylmethionine--8-amino-7-oxononanoate transaminase (EC 2.6.1.62). Genes: bioA (HMPREF9453_01832, H1D2J4)
  (8S)-8-amino-7-oxononanoate + S-adenosyl-L-methionine = S-adenosyl-4-methylsulfanyl-2-oxobutanoate + (7R,8S)-7,8-diammoniononanoate [RHEA:16861]

Sub-pathway: biotin from 7,8-diaminononanoate
Step 1 of 2: dethiobiotin synthase (EC 6.3.3.3). Genes: bioD (HMPREF9453_01831, H1D2J3)
  (7R,8S)-7,8-diammoniononanoate + CO2 + ATP = (4R,5S)-dethiobiotin + ADP + phosphate + 3 H(+) [RHEA:15805]
  (7R,8S)-8-amino-7-(carboxyamino)nonanoate + ATP = (4R,5S)-dethiobiotin + ADP + phosphate + H(+) [RHEA:63684]
Step 2 of 2: biotin synthase (EC 2.8.1.6). Genes: bioB (HMPREF9453_01222, H1D0T4), bioB (HMPREF9453_01223, H1D0T5), bioB (HMPREF9453_01224, H1D0T6)
  (4R,5S)-dethiobiotin + (sulfur carrier)-SH + 2 reduced [2Fe-2S]-[ferredoxin] + 2 S-adenosyl-L-methionine = (sulfur carrier)-H + biotin + 2 5'-deoxyadenosine + 2 L-methionine + 2 oxidized [2Fe-2S]-[ferredoxin] [RHEA:22060]
